Mycolic acid biosynthesis in Kribbella kalugense

Class: Lipid metabolism. Proteins placed by automatic annotation (unreviewed entries).

Member: enoyl-[acyl-carrier-protein] reductase (NADH) (EC 1.3.1.9). Genes: EV650_1738 (A0A4R7ZXY9)
  a 2,3-saturated acyl-[ACP] + NAD(+) = a (2E)-enoyl-[ACP] + NADH + H(+) [RHEA:10240]
